Organism: Sinorhizobium glycinis. Proteins placed by automatic annotation (unreviewed entries).

Sub-pathway: 3,4-dihydroxybenzoate from 3-dehydroquinate
Step 2 of 2: 3-dehydroshikimate dehydratase (EC 4.2.1.118). Genes: AU381_19170 (A0A178XPF4), AU381_18800 (A0A178XPR3)
  3-dehydroshikimate = 3,4-dihydroxybenzoate + H2O [RHEA:24848]

Pathway: 3,4-dihydroxybenzoate biosynthesis (aromatic compound metabolism) in Sinorhizobium glycinis.
